DNA replication in Sistotremastrum suecicum HHB10207 ss-3

Class: Genetic information processing. Proteins placed by automatic annotation (unreviewed entries).

Member: ribonucleoside-diphosphate reductase (EC 1.17.4.1). Genes: SISSUDRAFT_1043722 (A0A166FLQ5)
  a 2'-deoxyribonucleoside 5'-diphosphate + [thioredoxin]-disulfide + H2O = a ribonucleoside 5'-diphosphate + [thioredoxin]-dithiol [RHEA:23252]
